Carbohydrate metabolism > nucleotide sugar biosynthesis > UDP-L-arabinose biosynthesis > salvage biosynthesis > L-arabinose kinase
Setaria viridis, MapMan bin assignment (PLAZA 5.0)

Identifier: 3.13.7.2.1
Parent bin: Carbohydrate metabolism > nucleotide sugar biosynthesis > UDP-L-arabinose biosynthesis > salvage biosynthesis

Genes assigned to this bin (2):
- LOC117867061 (L-arabinokinase)
- LOC117853033 (L-arabinokinase)
